Pag.A05G001233.3.v3.1
Organism: Populus alba x Populus glandulosa

Ligands in cell-cell communication lists:
1. Pag.A08G001261.2.v3.1: listed by PlantPhoneDB; from orthologs